Organism: Homo sapiens
Evidence: text mining, prediction, high-throughput screens or automatic expansion of pathway diagrams; not curated as such by hand

Text-mined or predicted regulation:
DEAF1 (Deformed epidermal autoregulatory factor 1 homolog) induces transcription of [this gene product] [ExTRI; PMID 18550807]
Transcription factors without a cited paper, each regulates transcription of [this gene product]: BATF, EP300, POU2F2, SPI1, TCF12 [ENCODE-distal]; CTCF, E2F1, GATA2, STAT1, TFAP2C [PAZAR, DoRothEA confidence D]; EOMES [ReMap, DoRothEA confidence D]

Target: SRPX
Identifier: P78539
Protein name: Sushi repeat-containing protein SRPX